Organism: Scheffersomyces stipitis CBS 6054. Proteins placed by automatic annotation (unreviewed entries).

Sub-pathway: XMP from IMP
Step 1 of 1: IMP dehydrogenase (EC 1.1.1.205). Genes: PICST_65804 (A3LW02)
  IMP + NAD(+) + H2O = XMP + NADH + H(+) [RHEA:11708]

Pathway: XMP biosynthesis via de novo pathway (purine metabolism) in Scheffersomyces stipitis CBS 6054.
